A KEGG organism pathway
Organism: Achromobacter spanius (Prokaryotes > Bacteria > Betaproteobacteria > Achromobacter)
Derived from the reference map by orthology, which does not show that the pathway is active here.

Reaction sequence 1
1) UMP <=> UDP. ATP + UMP <=> ADP + UDP (R00158, EC 2.7.4.22). Catalysed by uridylate kinase: CVS48_17130.
2) UDP <=> UTP. ATP + UDP <=> ADP + UTP (R00156, EC 2.7.4.6). Catalysed by nucleoside-diphosphate kinase: CVS48_14680.
3) UTP => CTP. ATP + UTP + Ammonia <=> ADP + Orthophosphate + CTP (R00571, EC 6.3.4.2). Catalysed by CTP synthase: pyrG (CVS48_28005). Alternatively: ATP + UTP + L-Glutamine + H2O <=> ADP + Orthophosphate + CTP + L-Glutamate (R00573, EC 6.3.4.2). Catalysed by CTP synthase: pyrG.
4) CTP <=> CDP. ATP + CDP <=> ADP + CTP (R00570, EC 2.7.4.6). Catalysed by nucleoside-diphosphate kinase: CVS48_14680.

Reaction sequence 2
1) ADP => dADP. dADP + Thioredoxin disulfide + H2O <=> Thioredoxin + ADP (R02017, EC 1.17.4.1). Catalysed by ribonucleoside-diphosphate reductase alpha chain: CVS48_03115; ribonucleoside-diphosphate reductase beta chain: CVS48_03120.
2) dADP => dATP. ATP + dADP <=> ADP + dATP (R01137, EC 2.7.4.6). Catalysed by nucleoside-diphosphate kinase: CVS48_14680.
3) New starting compound: GDP => dGDP. dGDP + Thioredoxin disulfide + H2O <=> GDP + Thioredoxin (R02019, EC 1.17.4.1). Catalysed by ribonucleoside-diphosphate reductase alpha chain: CVS48_03115; ribonucleoside-diphosphate reductase beta chain: CVS48_03120.
4) dGDP => dGTP. ATP + dGDP <=> ADP + dGTP (R01857, EC 2.7.4.6). Catalysed by nucleoside-diphosphate kinase: CVS48_14680.
5) New starting compound: CDP => dCDP. dCDP + Thioredoxin disulfide + H2O <=> Thioredoxin + CDP (R02024, EC 1.17.4.1). Catalysed by ribonucleoside-diphosphate reductase alpha chain: CVS48_03115; ribonucleoside-diphosphate reductase beta chain: CVS48_03120.
6) dCDP <=> dCTP. ATP + dCDP <=> ADP + dCTP (R02326, EC 2.7.4.6). Catalysed by nucleoside-diphosphate kinase: CVS48_14680.
7) New starting compound: UDP => dUDP. dUDP + Thioredoxin disulfide + H2O <=> Thioredoxin + UDP (R02018, EC 1.17.4.1). Catalysed by ribonucleoside-diphosphate reductase alpha chain: CVS48_03115; ribonucleoside-diphosphate reductase beta chain: CVS48_03120.
8) dUDP <=> dUTP. ATP + dUDP <=> ADP + dUTP (R02331, EC 2.7.4.6). Catalysed by nucleoside-diphosphate kinase: CVS48_14680.

Reaction sequence 3
1) L-Glutamine => Carbamoyl phosphate. 2 ATP + L-Glutamine + HCO3- + H2O <=> 2 ADP + Orthophosphate + L-Glutamate + Carbamoyl phosphate (R00575, EC 6.3.5.5). Catalysed by carbamoyl-phosphate synthase large subunit: carB (CVS48_13795); carbamoyl-phosphate synthase small subunit: CVS48_13790.
2) Carbamoyl phosphate => N-Carbamoyl-L-aspartate. Carbamoyl phosphate + L-Aspartate <=> Orthophosphate + N-Carbamoyl-L-aspartate (R01397, EC 2.1.3.2). Catalysed by aspartate carbamoyltransferase catalytic subunit: CVS48_26880.
3) N-Carbamoyl-L-aspartate <=> (S)-Dihydroorotate. (S)-Dihydroorotate + H2O <=> N-Carbamoyl-L-aspartate (R01993, EC 3.5.2.3). Catalysed by dihydroorotase: CVS48_02525, CVS48_03310.
4) (S)-Dihydroorotate <=> Orotate. (S)-Dihydroorotate + Quinone <=> Orotate + Hydroquinone (R01868, EC 1.3.5.2). Catalysed by dihydroorotate dehydrogenase: CVS48_01290.
5) Orotate + 5-Phospho-alpha-D-ribose 1-diphosphate <=> Orotidine 5'-phosphate. Orotidine 5'-phosphate + Diphosphate <=> Orotate + 5-Phospho-alpha-D-ribose 1-diphosphate (R01870, EC 2.4.2.10). Catalysed by orotate phosphoribosyltransferase: CVS48_07605.
6) Orotidine 5'-phosphate => UMP. Orotidine 5'-phosphate <=> UMP + CO2 (R00965, EC 4.1.1.23). Catalysed by orotidine-5'-phosphate decarboxylase: pyrF (CVS48_11055).

Reaction sequence 4 (genes listed for only part of it)
1) UDP => dUDP. Reaction R02018 (CVS48_03115, CVS48_03120), as in step 7 of reaction sequence 2.
2) dUDP <=> dUTP. Reaction R02331 (CVS48_14680), as in step 8 of reaction sequence 2.
3) dUTP => dUMP. Reaction R02100. No gene is listed for this step.
4) dUMP => dTMP. dUMP + 5,10-Methylenetetrahydrofolate <=> Dihydrofolate + dTMP (R02101, EC 2.1.1.45). Catalysed by thymidylate synthase: CVS48_10660.
5) dTMP => dTDP. ATP + dTMP <=> ADP + dTDP (R02094, EC 2.7.4.9). Catalysed by dTMP kinase: CVS48_17295.
6) dTDP <=> dTTP. ATP + dTDP <=> ADP + dTTP (R02093, EC 2.7.4.6). Catalysed by nucleoside-diphosphate kinase: CVS48_14680.

Reaction sequence 5 (genes listed for only part of it)
1) Uracil <=> 5,6-Dihydrouracil. Reaction R00978 or R00977. No gene is listed for this step.
2) 5,6-Dihydrouracil <=> 3-Ureidopropionate. 5,6-Dihydrouracil + H2O <=> 3-Ureidopropionate (R02269, EC 3.5.2.2). Catalysed by dihydropyrimidinase: hydA (CVS48_25385).
3) 3-Ureidopropionate => beta-Alanine. 3-Ureidopropionate + H2O <=> beta-Alanine + CO2 + Ammonia (R00905, EC 3.5.1.6). Catalysed by beta-ureidopropionase / N-carbamoyl-L-amino-acid hydrolase: CVS48_15095, CVS48_15640, CVS48_18230, CVS48_23000, uraD (CVS48_27840).
4) New starting compound: Thymine <=> (R)-5,6-Dihydrothymine. Reaction R01415 or R11026. No gene is listed for this step.
5) (R)-5,6-Dihydrothymine <=> (R)-3-Ureidoisobutyrate. (R)-5,6-Dihydrothymine + H2O <=> (R)-3-Ureidoisobutyrate (R03055, EC 3.5.2.2). Catalysed by dihydropyrimidinase: hydA.
6) (R)-3-Ureidoisobutyrate => (R)-3-Amino-2-methylpropanoate. (R)-3-Ureidoisobutyrate + H2O <=> (R)-3-Amino-2-methylpropanoate + CO2 + Ammonia (R04666, EC 3.5.1.6). Catalysed by beta-ureidopropionase / N-carbamoyl-L-amino-acid hydrolase: CVS48_15095, CVS48_15640, CVS48_18230, CVS48_23000, uraD.

Further reactions
* (Z)-3-Ureidoacrylate peracid => (Z)-3-Peroxyaminoacrylate. (Z)-3-Ureidoacrylate peracid + H2O <=> (Z)-3-Peroxyaminoacrylate + Carbamate (R09947, EC 3.5.1.110). Catalysed by ureidoacrylate peracid hydrolase: CVS48_03080, CVS48_16550.
* Uracil => UMP. UMP + Diphosphate <=> Uracil + 5-Phospho-alpha-D-ribose 1-diphosphate (R00966, EC 2.4.2.9). Catalysed by uracil phosphoribosyltransferase: CVS48_13025.
* UMP => Uridine. UMP + H2O <=> Uridine + Orthophosphate (R00963, EC 3.1.3.5). Catalysed by 5'-nucleotidase: CVS48_09335; 5'/3'-nucleotidase: CVS48_19820.
* dUMP => dUDP. ATP + dUMP <=> ADP + dUDP (R02098, EC 2.7.4.9). Catalysed by dTMP kinase: CVS48_17295.
* dUMP => Deoxyuridine. dUMP + H2O <=> Deoxyuridine + Orthophosphate (R02102, EC 3.1.3.5). Catalysed by 5'-nucleotidase: CVS48_09335; 5'/3'-nucleotidase: CVS48_19820.
* dTMP => Thymidine. dTMP + H2O <=> Thymidine + Orthophosphate (R01569, EC 3.1.3.5). Catalysed by 5'-nucleotidase: CVS48_09335; 5'/3'-nucleotidase: CVS48_19820.
* dTTP => dTMP. dTTP + H2O <=> dTMP + Diphosphate (R11323, EC 3.6.1.-). Catalysed by nucleoside triphosphate pyrophosphatase: CVS48_14320.
* Ureidoacrylate => Aminoacrylate + Carbamate. Ureidoacrylate + H2O <=> Aminoacrylate + Carbamate (R09980, EC 3.5.1.110). Catalysed by ureidoacrylate peracid hydrolase: CVS48_03080, CVS48_16550.
* UTP => UMP. UTP + H2O <=> UMP + Diphosphate (R00662, EC 3.6.1.-). Catalysed by nucleoside triphosphate pyrophosphatase: CVS48_14320; UTP pyrophosphatase: CVS48_17095.
* UTP => dUTP. UTP + Formate <=> dUTP + CO2 + H2O (R11635, EC 1.1.98.6). Catalysed by ribonucleoside-triphosphate reductase (formate): CVS48_17625.
* CTP => CMP. CTP + H2O <=> CMP + Diphosphate (R00515, EC 3.6.1.-). Catalysed by nucleoside triphosphate pyrophosphatase: CVS48_14320.
* Cytosine => Uracil. Cytosine + H2O <=> Uracil + Ammonia (R00974, EC 3.5.4.1). Catalysed by cytosine/creatinine deaminase: CVS48_05830.
* CMP => Cytidine. CMP + H2O <=> Cytidine + Orthophosphate (R00511, EC 3.1.3.5). Catalysed by 5'-nucleotidase: CVS48_09335; 5'/3'-nucleotidase: CVS48_19820.
* CMP <=> CDP. ATP + CMP <=> ADP + CDP (R00512, EC 2.7.4.25). Catalysed by CMP/dCMP kinase: CVS48_27500.
* dCMP => Deoxycytidine. dCMP + H2O <=> Deoxycytidine + Orthophosphate (R01664, EC 3.1.3.5). Catalysed by 5'-nucleotidase: CVS48_09335; 5'/3'-nucleotidase: CVS48_19820.
* dCMP <=> dCDP. ATP + dCMP <=> ADP + dCDP (R01665, EC 2.7.4.25). Catalysed by CMP/dCMP kinase: CVS48_27500.
* 2'-Deoxy-5-hydroxymethylcytidine-5'-diphosphate => 2'-Deoxy-5-hydroxymethylcytidine-5'-triphosphate. 2'-Deoxy-5-hydroxymethylcytidine-5'-diphosphate + ATP <=> 2'-Deoxy-5-hydroxymethylcytidine-5'-triphosphate + ADP (R00139, EC 2.7.4.6). Catalysed by nucleoside-diphosphate kinase: CVS48_14680.
* dCTP => dUTP. dCTP + H2O <=> dUTP + Ammonia (R02325, EC 3.5.4.13). Catalysed by dCTP deaminase: CVS48_10535.
* CTP => dCTP. CTP + Formate <=> dCTP + CO2 + H2O (R11636, EC 1.1.98.6). Catalysed by ribonucleoside-triphosphate reductase (formate): CVS48_17625.
* 5-Methylcytosine => Thymine. 5-Methylcytosine + H2O <=> Thymine + Ammonia (R01411, EC 3.5.4.1). Catalysed by cytosine/creatinine deaminase: CVS48_05830.
* 3'-UMP => Uridine. 3'-UMP + H2O <=> Uridine + Orthophosphate (R01877, EC 3.1.3.6). Catalysed by 5'/3'-nucleotidase: CVS48_19820.
* 3'-CMP => Cytidine. 3'-CMP + H2O <=> Cytidine + Orthophosphate (R02370, EC 3.1.3.6). Catalysed by 5'/3'-nucleotidase: CVS48_19820.

The pathway described above: Pyrimidine metabolism - Achromobacter spanius
KEGG pathway asw00240
Class: Metabolism > Nucleotide metabolism

Modules complete in this genome
* Pyrimidine ribonucleotide biosynthesis, UMP => UDP/UTP,CDP/CTP (M00052)
* Deoxyribonucleotide biosynthesis, ADP/GDP/CDP/UDP => dATP/dGTP/dCTP/dUTP (M00053)
